MapMan bin: Carbohydrate metabolism > fermentation > acetic acid biosynthesis > alcohol dehydrogenase (ADH)
Species: Oryza brachyantha
Database: MapMan bin assignment (PLAZA 5.0)
Identifier: 3.11.1.2
Parent bin: Carbohydrate metabolism > fermentation > acetic acid biosynthesis

Genes assigned to this bin (2):
- LOC102720369 (alcohol dehydrogenase 2-like)
- OB11G15070
